LOC101503774 targets
Cicer arietinum, PlantRegMap

Product: probable transcription factor PosF21
Method: promoter scan with the factor's binding motif, no further support

Genes with the motif in their promoter (224):
LOC101507111, LOC101491696, LOC101494928, LOC101507042, LOC101496603, LOC101498210, LOC101502283, LOC101496037, LOC101489341, LOC101510290, LOC101513315, LOC101489062, LOC101513151, LOC105851266, LOC101508450, LOC101498294, LOC105852960, LOC101490324, LOC101501884, LOC105851812, LOC101510372, LOC101501440, LOC101507465, LOC101507936, LOC101504715,
LOC101489248, LOC101514099, LOC101499222, LOC101495442, TRNAM-CAU, LOC101508400, LOC105852459, LOC101496520, LOC101491780, LOC101494162, LOC101505020, LOC101510408, LOC101489000, LOC101506890, LOC101503282, LOC101493888, LOC101490622, LOC101493563, LOC101506676, LOC101502366, LOC101495789, LOC101512249, LOC101490319, LOC101491858, LOC101497253,
LOC101511932, LOC101493805, LOC101495699, LOC101510562, LOC101501112, LOC101505649, LOC105851368, LOC101509731, LOC101493423, LOC101506847, LOC101508175, LOC101492288, LOC101511207, LOC101501048, LOC105852210, LOC101500374, LOC101490057, LOC101508426, LOC101511544, LOC101496265, LOC101512027, LOC101492388, LOC101488358, LOC101513081, LOC105851284,
LOC105852930, LOC101488611, LOC101498882, LOC101495962, LOC101489210, LOC101493358, LOC101511754, LOC101497120, LOC101515621, LOC101506448, LOC101506543, LOC101514402, LOC101488921, LOC101502584, LOC101493139, LOC101514161, LOC101503828, LOC101491348, LOC101495445, LOC101492862, LOC101512447, LOC101496920, LOC101515347, LOC105851389, LOC101508673,
LOC101515150, LOC101496572, LOC101513047, LOC101499781, LOC101495285, LOC101489541, LOC101499437, LOC101492207, LOC101511670, LOC101506988, LOC101491005, TRNAA-AGC, LOC101498235, LOC101493228, LOC101504371, LOC101515784, LOC101510893, LOC101503644, LOC101507215, LOC101504411, LOC101510857, LOC101510283, LOC101496769, LOC101493526, LOC101490883,
LOC101496618, LOC101505592, LOC101501483, LOC101494184, LOC101497093, LOC101505841, LOC101505259, LOC101495013, LOC101498739, LOC101511018, LOC101501339, LOC101488222, LOC101504928, LOC101510908, LOC101505252, LOC101490988, LOC101490191, LOC101500543, LOC101508334, LOC101506657, LOC101491473, LOC101509303, LOC101511372, LOC101509950, LOC105851847,
LOC101494329, LOC101499980, LOC101488272, LOC101491934, LOC101490884, LOC101500215, LOC101513258, LOC101500365, LOC101510757, LOC101509896, LOC101504956, LOC101497601, LOC101490299, LOC101495601, LOC101503876, LOC101507422, LOC101511129, NAC1, LOC101497765, LOC105852527, LOC101499030, TRNAV-AAC, LOC101509271, LOC101498893, LOC101511198,
LOC101495409, LOC101510393, LOC101512203, LOC101505353, LOC101504252, LOC101490838, LOC105851908, LOC101494447, LOC105852704, LOC101498558, LOC101507069, LOC101508961, LOC101507364, LOC101497828, LOC101497523, LOC101510709, LOC101490860, LOC101504717, LOC101499386, LOC101512605, LOC101507809, LOC101505557, LOC101506841, LOC101512049, LOC101497865,
LOC101501041, LOC101493128, LOC101507264, LOC101507063, LOC101504345, LOC101505540, LOC101494905, LOC101491511, LOC105851889, LOC101513542, UGT85H7, LOC101510720, LOC101491230, LOC101511661, NHX1, LOC101514915, LOC101500137, LOC101496586, LOC101499100, LOC101501672, LOC101509946, LOC101510517, LOC101505968, LOC101505060
